Organism: Confluentibacter flavum. Proteins placed by automatic annotation (unreviewed entries).

Sub-pathway: malonyl-CoA from acetyl-CoA
Step 1 of 1: biotin carboxylase (EC 6.3.4.14). Genes: accC (CSW08_10495, A0A2N3HJ76)
  N(6)-biotinyl-L-lysyl-[protein] + hydrogencarbonate + ATP = N(6)-carboxybiotinyl-L-lysyl-[protein] + ADP + phosphate + H(+) [RHEA:13501]
Step 1 of 1: acetyl-CoA carboxytransferase (EC 2.1.3.15). Genes: accD (CSW08_17450, A0A2N3HFL9), accA (CSW08_09485, A0A2N3HJI5)
  N(6)-carboxybiotinyl-L-lysyl-[protein] + acetyl-CoA = N(6)-biotinyl-L-lysyl-[protein] + malonyl-CoA [RHEA:54728]

Pathway: malonyl-CoA biosynthesis (lipid metabolism) in Confluentibacter flavum.
